A KEGG organism pathway
Organism: Escherichia ruysiae (Prokaryotes > Bacteria > Enterobacteria > Escherichia)
Derived from the reference map by orthology, which does not show that the pathway is active here.

Reaction sequence 1:
1. D-Glucose 1-phosphate => dTDP-glucose. dTTP + D-Glucose 1-phosphate <=> Diphosphate + dTDP-glucose (R02328, EC 2.7.7.24). Catalysed by glucose-1-phosphate thymidylyltransferase: rfbA (OSH18_00380).
2. dTDP-glucose => dTDP-4-oxo-6-deoxy-D-glucose. dTDP-glucose <=> dTDP-4-oxo-6-deoxy-D-glucose + H2O (R06513, EC 4.2.1.46). Catalysed by dTDP-glucose 4,6-dehydratase: rfbB (OSH18_00370).
3. dTDP-4-oxo-6-deoxy-D-glucose <=> dTDP-4-dehydro-beta-L-rhamnose (R06514, EC 5.1.3.13). Catalysed by dTDP-4-dehydrorhamnose 3,5-epimerase: rfbC (OSH18_00385).
4. dTDP-4-dehydro-beta-L-rhamnose => dTDP-L-rhamnose. dTDP-L-rhamnose + NADP+ <=> dTDP-4-dehydro-beta-L-rhamnose + NADPH + H+ (R02777, EC 1.1.1.133). Catalysed by dTDP-4-dehydrorhamnose reductase: rfbD (OSH18_00375).

Name of this pathway: Polyketide sugar unit biosynthesis - Escherichia ruysiae
KEGG pathway eruy00523
Class: Metabolism > Metabolism of terpenoids and polyketides

Modules complete in this genome:
  dTDP-L-Rha biosynthesis, Glc-1P => dTDP-L-Rha (M00793)
